Pathway: Biosynthesis of vancomycin group antibiotics - Ruminiclostridium cellulolyticum
KEGG pathway cce01055
Organism: Ruminiclostridium cellulolyticum (Prokaryotes > Bacteria > Clostridia > Ruminiclostridium)
Projected from a reference pathway through KEGG orthologs, so not all of it need apply to this organism.
Class: Metabolism > Metabolism of terpenoids and polyketides

[Reactions]
- dTDP-glucose => dTDP-4-oxo-6-deoxy-D-glucose. dTDP-glucose <=> dTDP-4-oxo-6-deoxy-D-glucose + H2O (R06513, EC 4.2.1.46). Catalysed by dTDP-glucose 4,6-dehydratase: Ccel_1091.
- (S)-4-Hydroxymandelate => 4-Hydroxyphenylglyoxylate. (S)-4-Hydroxymandelate + Oxygen <=> 4-Hydroxyphenylglyoxylate + Hydrogen peroxide (R06633, EC 1.1.3.46). Catalysed by 4-hydroxymandelate oxidase: Ccel_2344.
